Organism: Trichodelitschia bisporula. Proteins placed by automatic annotation (unreviewed entries).

Other members. Genes: EJ06DRAFT_483218 (A0A6G1HKZ6)

Pathway: UMP biosynthesis via salvage pathway (pyrimidine metabolism) in Trichodelitschia bisporula.
